S-adenosylmethioninamine biosynthesis in Psychrobacillus lasiicapitis

Class: Amine and polyamine biosynthesis. Proteins placed by automatic annotation (unreviewed entries).

Sub-pathway: S-adenosylmethioninamine from S-adenosyl-L-methionine
Step 1 of 1: adenosylmethionine decarboxylase (EC 4.1.1.50). Genes: speH (FG382_10025, A0A544T906), speD (FG382_01815, A0A544THH9)
  S-adenosyl-L-methionine + H(+) = S-adenosyl 3-(methylsulfanyl)propylamine + CO2 [RHEA:15981]
